EMBL GEMs Gordonia aichiensis NBRC 108223: Cofactor and Prosthetic Group Biosynthesis
Organism: Gordonia aichiensis NBRC 108223
127 reactions and 114 genes.
The model file names no subsystems; reactions are grouped by the subsystem or pathway that their identifiers have in BiGG, VMH, KEGG or MetaCyc, so a group may be only a fragment of its pathway.

- Chorismate + L-Glutamine → 4-amino-4-deoxychorismate + L-Glutamate in the cytosol. 4-amino-4-deoxychorismate synthase (EC 2.6.1.85), encoded by WP_005175906.1 and WP_040518715.1.
- 4-amino-4-deoxychorismate → 4-Aminobenzoate + H+ + Pyruvate in the cytosol. 4-aminobenzoate synthase (EC 4.1.3.38), encoded by WP_005172532.1 or WP_005173179.1.
- 4-Aminobenzoate + 6-hydroxymethyl-dihydropterin pyrophosphate → Dihydropteroate + Diphosphate in the cytosol. Dihydropteroate synthase (EC 2.5.1.15), encoded by WP_005169184.1 or WP_005171217.1.
- ATP + Dihydropteroate + L-Glutamate → ADP + 7,8-Dihydrofolate + H+ + Phosphate in the cytosol. Dihydrofolate synthase (EC 6.3.2.17), encoded by WP_005176573.1.
- 7,8-Dihydrofolate + H+ + Nicotinamide adenine dinucleotide phosphate - reduced ⇌ Nicotinamide adenine dinucleotide phosphate + 5,6,7,8-Tetrahydrofolate in the cytosol. Dihydrofolate reductase (EC 1.5.1.3), encoded by WP_005172837.1 or WP_005179946.1.
- Glyceraldehyde 3-phosphate + H+ + Pyruvate → CO2 + 1-deoxy-D-xylulose 5-phosphate in the cytosol. 1-deoxy-D-xylulose 5-phosphate synthase (EC 2.2.1.7), no gene assigned.
- 1-deoxy-D-xylulose 5-phosphate + H+ + Nicotinamide adenine dinucleotide phosphate - reduced → 2-C-methyl-D-erythritol 4-phosphate + Nicotinamide adenine dinucleotide phosphate in the cytosol. 1-deoxy-D-xylulose reductoisomerase (EC 1.1.1.267), encoded by WP_005176763.1.
- 2-C-methyl-D-erythritol 4-phosphate + CTP + H+ → 4-(cytidine 5'-diphospho)-2-C-methyl-D-erythritol + Diphosphate in the cytosol. 2-C-methyl-D-erythritol 4-phosphate cytidylyltransferase (EC 2.7.7.60), encoded by WP_005169343.1.
- 4-(cytidine 5'-diphospho)-2-C-methyl-D-erythritol + ATP → 2-phospho-4-(cytidine 5'-diphospho)-2-C-methyl-D-erythritol + ADP + H+ in the cytosol. 4-(cytidine 5'-diphospho)-2-C-methyl-D-erythritol kinase (EC 2.7.1.148), encoded by WP_040518730.1.
- 2-phospho-4-(cytidine 5'-diphospho)-2-C-methyl-D-erythritol → 2-C-methyl-D-erythritol 2,4-cyclodiphosphate + CMP in the cytosol. 2-C-methyl-D-erythritol 2,4-cyclodiphosphate synthase (EC 4.6.1.12), encoded by WP_005169344.1.
- 2-C-methyl-D-erythritol 2,4-cyclodiphosphate + Nicotinamide adenine dinucleotide - reduced → 1-hydroxy-2-methyl-2-(E)-butenyl 4-diphosphate + H2O + Nicotinamide adenine dinucleotide in the cytosol. 2C-methyl-D-erythritol 2,4 cyclodiphosphate dehydratase, encoded by WP_005175652.1 or WP_005176765.1.
- H+ + 1-hydroxy-2-methyl-2-(E)-butenyl 4-diphosphate + Nicotinamide adenine dinucleotide - reduced → Dimethylallyl diphosphate + H2O + Nicotinamide adenine dinucleotide in the cytosol. 1-hydroxy-2-methyl-2-(E)-butenyl 4-diphosphate reductase (dmpp) (EC 1.17.1.2), encoded by WP_005174850.1 or WP_005178674.1.
- Dimethylallyl diphosphate + Isopentenyl diphosphate → Geranyl diphosphate + Diphosphate in the cytosol. Dimethylallyltranstransferase (EC 2.5.1.1), encoded by WP_005176276.1.
- Geranyl diphosphate + Isopentenyl diphosphate → Farnesyl diphosphate + Diphosphate in the cytosol. Geranyltranstransferase (EC 2.5.1.10), encoded by WP_005176276.1 or WP_040518502.1.
- Farnesyl diphosphate + 5 Isopentenyl diphosphate → All-trans-Octaprenyl diphosphate + 5 Diphosphate in the cytosol. Octaprenyl pyrophosphate synthase (EC 2.5.1.90), encoded by WP_005169624.1.
- 1,4-Dihydroxy-2-naphthoate + All-trans-Octaprenyl diphosphate → 2-Demethylmenaquinone 8 + CO2 + H+ + Diphosphate in the cytosol. 1,4-dihydroxy-2-naphthoate octaprenyltransferase, encoded by WP_005169501.1.
- 2-Demethylmenaquinone 8 + S-Adenosyl-L-methionine → S-Adenosyl-L-homocysteine + H+ + Menaquinone 8 in the cytosol. S-adenosylmethione:2-demethylmenaquinone methyltransferase, encoded by WP_005175165.1.
- Isopentenyl diphosphate ⇌ Dimethylallyl diphosphate in the cytosol. Isopentenyl-diphosphate D-isomerase (EC 5.3.3.2), encoded by WP_005177296.1.
- H+ + 1-hydroxy-2-methyl-2-(E)-butenyl 4-diphosphate + Nicotinamide adenine dinucleotide - reduced → H2O + Isopentenyl diphosphate + Nicotinamide adenine dinucleotide in the cytosol. 1-hydroxy-2-methyl-2-(E)-butenyl 4-diphosphate reductase (ipdp) (EC 1.17.1.2), encoded by WP_005174850.1 or WP_005178674.1.
- 1-deoxy-D-xylulose 5-phosphate + Nicotinamide adenine dinucleotide + O-Phospho-4-hydroxy-L-threonine → CO2 + H+ + 2 H2O + Nicotinamide adenine dinucleotide - reduced + Pyridoxine 5'-phosphate + Phosphate in the cytosol. Pyridoxine 5'-phosphate synthase, no gene assigned.
- O2 + Pyridoxine 5'-phosphate → Hydrogen peroxide + Pyridoxal 5'-phosphate in the cytosol. Pyridoxine 5'-phosphate oxidase (EC 1.4.3.5), encoded by WP_005174356.1.
- D-Alanine + Pyridoxal 5'-phosphate → Pyridoxamine 5'-phosphate + Pyruvate in the cytosol. D-alanine transaminase, no gene assigned.
- H2O + Pyridoxamine 5'-phosphate → Phosphate + Pyridoxamine in the cytosol. Hypothetical enyme (EC 3.1.3.74), encoded by WP_005171822.1.
- H2O + O2 + Pyridoxamine 5'-phosphate → Hydrogen peroxide + Ammonium + Pyridoxal 5'-phosphate in the cytosol. Pyridoxamine 5'-phosphate oxidase (EC 1.4.3.5), encoded by WP_005174356.1.
- L-Alanine + Pyridoxal 5'-phosphate → Pyridoxamine 5'-phosphate + Pyruvate in the cytosol. Alanine transaminase, no gene assigned.
- H2O + Pyridoxal 5'-phosphate → Phosphate + Pyridoxal in the cytosol. Pyridoxal 5-phosphate phosphatase (EC 3.1.3.74), encoded by WP_005171822.1.
- ATP + Pyridoxal → ADP + H+ + Pyridoxal 5'-phosphate in the cytosol. Pyridoxal kinase (EC 2.7.1.35), no gene assigned.
- H2O + Pyridoxine 5'-phosphate → Phosphate + Pyridoxine in the cytosol. Pyridoxine 5-phosphate phosphatase (EC 3.1.3.74), encoded by WP_005171822.1.
- ATP + L-Cysteine + 1-deoxy-D-xylulose 5-phosphate + L-Tyrosine → 4-Methyl-5-(2-phosphoethyl)-thiazole + L-Alanine + AMP + CO2 + H+ + H2O + Diphosphate + 4-Hydroxy-benzyl alcohol in the cytosol. Thiazole phosphate synthesis, encoded by WP_005177389.1 or WP_005177395.1.
- 2-Methyl-4-amino-5-hydroxymethylpyrimidine diphosphate + 4-Methyl-5-(2-phosphoethyl)-thiazole + H+ → Diphosphate + Thiamin monophosphate in the cytosol. Thiamine-phosphate diphosphorylase (EC 2.5.1.3), encoded by WP_005177387.1.
- ATP + Thiamin monophosphate → ADP + Thiamine diphosphate in the cytosol. Thiamine-phosphate kinase (EC 2.7.4.16), encoded by WP_005168768.1 or WP_085950642.1.
- 2-Oxoglutarate + H+ + Thiamine diphosphate → CO2 + Succinate semialdehyde-thiamin diphosphate anion in the cytosol. 2-oxoglutarate decarboxylase (EC 4.1.1.71), encoded by WP_040517463.1.
- Isochorismate + Succinate semialdehyde-thiamin diphosphate anion → 2-Succinyl-6-hydroxy-2,4-cyclohexadiene-1-carboxylate + Pyruvate + Thiamine diphosphate in the cytosol. 2-succinyl-6-hydroxy-2,4-cyclohexadiene 1-carboxylate synthase, encoded by WP_040517463.1.
- 2-Succinyl-6-hydroxy-2,4-cyclohexadiene-1-carboxylate → H2O + O-Succinylbenzoate in the cytosol. O-succinylbenzoate-CoA synthase (EC 4.2.1.113), encoded by WP_085950577.1.
- ATP + Coenzyme A + O-Succinylbenzoate → AMP + Diphosphate + O-Succinylbenzoyl-CoA in the cytosol. O-succinylbenzoate-CoA ligase (EC 6.2.1.26), encoded by WP_085950575.1.
- H+ + O-Succinylbenzoyl-CoA → 1,4-dihydroxy-2-napthoyl-CoA + H2O in the cytosol. 1,4-dihydroxy-2-napthoyl-CoA synthase, encoded by WP_005175042.1.
- 1,4-dihydroxy-2-napthoyl-CoA + H2O → Coenzyme A + 1,4-Dihydroxy-2-naphthoate + H+ in the cytosol. 1,4-dihydroxy-2-napthoyl-CoA thioesterase, no gene assigned.
- O-Succinylbenzoyl-CoA → Coenzyme A + 1,4-Dihydroxy-2-naphthoate in the cytosol. Naphthoate synthase (EC 4.1.3.36), encoded by WP_005174289.1 or WP_005175042.1 or WP_040517462.1.
- ATP + L-Glutamate + TRNA (Glu) → AMP + L-Glutamyl-tRNA(Glu) + Diphosphate in the cytosol. Glutamyl-tRNA synthetase (EC 6.1.1.24), encoded by WP_005171355.1.
- L-Glutamyl-tRNA(Glu) + H+ + Nicotinamide adenine dinucleotide phosphate - reduced → L-Glutamate 1-semialdehyde + Nicotinamide adenine dinucleotide phosphate + TRNA (Glu) in the cytosol. Glutamyl-tRNA reductase (EC 1.2.1.70), encoded by WP_040517438.1.
- L-Glutamate 1-semialdehyde ⇌ 5-Amino-4-oxopentanoate in the cytosol. Glutamate-1-semialdehyde aminotransferase (EC 5.4.3.8), encoded by WP_040517603.1.
- 2 5-Amino-4-oxopentanoate → H+ + 2 H2O + Porphobilinogen in the cytosol. Porphobilinogen synthase (EC 4.2.1.24), encoded by WP_005169415.1.
- H2O + 4 Porphobilinogen → Hydroxymethylbilane + 4 Ammonium in the cytosol. Hydroxymethylbilane synthase (EC 4.3.1.8), encoded by WP_005169412.1.
- Hydroxymethylbilane → H2O + Uroporphyrinogen III in the cytosol. Uroporphyrinogen-III synthase (EC 4.2.1.75), encoded by WP_005169414.1 or WP_005172386.1.
- 2 S-Adenosyl-L-methionine + Uroporphyrinogen III → 2 S-Adenosyl-L-homocysteine + Dihydrosirohydrochlorin + H+ in the cytosol. Uroporphyrinogen methyltransferase (EC 2.1.1.107), encoded by WP_005172386.1 or WP_005176808.1.
- Dihydrosirohydrochlorin + Nicotinamide adenine dinucleotide → H+ + Nicotinamide adenine dinucleotide - reduced + Sirohydrochlorin in the cytosol. Sirohydrochlorin dehydrogenase (NAD) (EC 1.3.1.76), encoded by WP_005176808.1.
- Fe2+ + Sirohydrochlorin → 3 H+ + Siroheme in the cytosol. Sirohydrochlorin ferrochelatase (EC 4.99.1.4), encoded by WP_005176808.1.
- Dihydrosirohydrochlorin + Nicotinamide adenine dinucleotide → H+ + Nicotinamide adenine dinucleotide - reduced + Sirohydrochlorin 2 in the cytosol. SHCHD3, encoded by WP_005176808.1.
- 4 H+ + Uroporphyrinogen III → 4 CO2 + Coproporphyrinogen III in the cytosol. Uroporphyrinogen decarboxylase (uroporphyrinogen III) (EC 4.1.1.37), encoded by WP_005173050.1.
- Coproporphyrinogen III + 2 H+ + O2 → 2 CO2 + 2 H2O + Protoporphyrinogen IX in the cytosol. Coproporphyrinogen oxidase (O2 required) (EC 1.3.3.3), encoded by WP_005180524.1.
- 1.5 O2 + Protoporphyrinogen IX → 3 H2O + Protoporphyrin in the cytosol. Protoporphyrinogen oxidase (aerobic) (EC 1.3.3.4), encoded by WP_005173052.1 or WP_005179442.1.
- Fe2+ + Protoporphyrin → 2 H+ + Protoheme in the cytosol. Ferrochelatase (EC 4.99.1.1), encoded by WP_005173452.1.
- L-Glutamate + 2-Oxo-3-hydroxy-4-phosphobutanoate ⇌ 2-Oxoglutarate + O-Phospho-4-hydroxy-L-threonine in the cytosol. O-Phospho-4-hydroxy-L-threonine:2-oxoglutarate aminotransferase (EC 2.6.1.52), encoded by WP_005174353.1.
- H2O + O-Phospho-4-hydroxy-L-threonine → 4-Hydroxy-L-threonine + Phosphate in the cytosol. 4-Hydroxy-L-threonine synthase (EC 4.2.3.1), encoded by WP_005179467.1.
- 4-Hydroxy-L-threonine + ATP → ADP + H+ + O-Phospho-4-hydroxy-L-threonine in the cytosol. 4-Hydroxy-L-threonine kinase (EC 2.7.1), no gene assigned.
- L-Aspartate + H+ → Beta-Alanine + CO2 in the cytosol. Aspartate 1-decarboxylase (EC 4.1.1.15), encoded by WP_005169199.1.
- Beta-Alanine + ATP + (R)-Pantoate → AMP + H+ + (R)-Pantothenate + Diphosphate in the cytosol. Pantothenate synthase (EC 6.3.2.1), encoded by WP_005169196.1.
- ATP + (R)-Pantothenate → D-4'-Phosphopantothenate + ADP + H+ in the cytosol. Pantothenate kinase (EC 2.7.1.33), encoded by WP_005169200.1 or WP_005174902.1.
- D-4'-Phosphopantothenate + CTP + L-Cysteine → N-((R)-4-Phosphopantothenoyl)-L-cysteine + CMP + H+ + Diphosphate in the cytosol. Phosphopantothenate-cysteine ligase (EC 6.3.2.5), encoded by WP_005173243.1.
- N-((R)-4-Phosphopantothenoyl)-L-cysteine + H+ → CO2 + Pantetheine 4'-phosphate in the cytosol. Phosphopantothenoylcysteine decarboxylase (EC 4.1.1.36), encoded by WP_005173243.1.
- ATP + H+ + Pantetheine 4'-phosphate → Dephospho-CoA + Diphosphate in the cytosol. Pantetheine-phosphate adenylyltransferase (EC 2.7.7.3), encoded by WP_005176617.1.
- ATP + Dephospho-CoA → ADP + Coenzyme A + H+ in the cytosol. Dephospho-CoA kinase (EC 2.7.1.24), encoded by WP_005178680.1.
- L-Aspartate + Fumarate → H+ + Iminoaspartate + Succinate in the cytosol. L-aspartate oxidase (EC 1.5.99), encoded by WP_005177950.1.
- Dihydroxyacetone phosphate + Iminoaspartate → 2 H2O + Phosphate + Quinolinate in the cytosol. Quinolinate synthase (EC 2.5.1.72), encoded by WP_005176468.1.
- 2 H+ + 5-Phospho-alpha-D-ribose 1-diphosphate + Quinolinate → CO2 + Nicotinate D-ribonucleotide + Diphosphate in the cytosol. Nicotinate-nucleotide diphosphorylase (carboxylating) (EC 2.4.2.19), encoded by WP_085950621.1.
- L-Aspartate + O2 → H+ + Hydrogen peroxide + Iminoaspartate in the cytosol. L-aspartate oxidase (EC 1.4.3.16), encoded by WP_005172430.1.
- L-Cysteine + Dethiobiotin → L-Alanine + Biotin + 2 H+ in the cytosol. Biotin synthase (ala-L producing), encoded by WP_005176446.1.
- Dethiobiotin + 2 Sulfur ⇌ Biotin + Hydrogen sulfide in the cytosol. Biotin synthase (EC 2.8.1.6), encoded by WP_005176446.1.
- ATP + Cobinamide + H+ ⇌ Adenosyl cobinamide + Inorganic triphosphate in the cytosol. Cobinamide adenyltransferase (EC 2.5.1.17), encoded by WP_005176793.1.
- ATP + Cob(I)alamin + H+ ⇌ Adenosylcobalamin + Inorganic triphosphate in the cytosol. Cob(I)alamin adenosyltransferase (EC 2.5.1.17), encoded by WP_005176793.1.
- ATP + Cobinamide + H2O → Adenosyl cobinamide + Phosphate + Diphosphate in the cytosol. Cobinamide adenyltransferase, no gene assigned.
- ATP + Cob(I)alamin + H2O → Adenosylcobalamin + Phosphate + Diphosphate in the cytosol. Cob(I)alamin adenosyltransferase (EC 2.5.1.17), no gene assigned.
- Chorismate → 4-Hydroxybenzoate + Pyruvate in the cytosol. Chorismate pyruvate lyase (EC 4.1.3.40), no gene assigned.
- GTP + H2O → Cyclic pyranopterin monophosphate + Diphosphate in the cytosol. Cyclic pyranopterin monophosphate synthase (EC 4.1.99.18), encoded by (WP_005170141.1 and WP_052003978.1) or (WP_005174262.1 and WP_052003978.1).
- Cyclic pyranopterin monophosphate + Cu2+ + 2 MoaD Protein with thiocarboxylate → 5 H+ + 2 MoaD Protein with carboxylate + Molybdopterin in the cytosol. Molybdopterin synthase, no gene assigned.
- ATP + H+ + MoaD Protein with carboxylate → MoaD Protein with bound AMP + Diphosphate in the cytosol. Molybdopterin synthase sulfurylase, encoded by WP_005178089.1.
- IscS with bound sulfur + MoaD Protein with bound AMP + Nicotinamide adenine dinucleotide - reduced → AMP + IscS sulfur acceptor protein + MoaD Protein with thiocarboxylate + Nicotinamide adenine dinucleotide in the cytosol. MoaD sulfuration (nadh, assumed), no gene assigned.
- L-Cysteine + IscS sulfur acceptor protein → L-Alanine + IscS with bound sulfur in the cytosol. ISC Cysteine desulfuration, encoded by WP_040518442.1.
- ATP + H+ + Molybdopterin → Adenylated molybdopterin + Diphosphate in the cytosol. Molybdopterin adenylyltransferase (EC 2.7.7.75), encoded by WP_005174256.1.
- Molybdenum cofactor + Adenylated molybdopterin → AMP + Bis-molybdenum cofactor + Cu2+ in the cytosol. Bis-molybdenum cofactor synthase, encoded by WP_005171902.1.
- Bis-molybdenum cofactor + GTP + H+ → Bis-molybdopterin mono-guanine dinucleotide + Diphosphate in the cytosol. Bis-molybdopterin guanine dinucleotide synthase (single GDP), encoded by WP_005176568.1.
- Bis-molybdopterin mono-guanine dinucleotide + GTP + H+ → Bis-molybdopterin guanine dinucleotide + Diphosphate in the cytosol. Bis-molybdopterin guanine dinucleotide synthase, encoded by WP_005176568.1.
- 2 H+ + Molybdate + Adenylated molybdopterin → AMP + Cu2+ + H2O + Molybdenum cofactor in the cytosol. Molybdenum cofactor synthase, encoded by WP_005171902.1.
- D-Ribulose 5-phosphate → 3,4-dihydroxy-2-butanone 4-phosphate + Formate + H+ in the cytosol. 3,4-Dihydroxy-2-butanone-4-phosphate synthase (EC 4.1.99.12), encoded by WP_005177050.1.
- 4-(1-D-Ribitylamino)-5-aminouracil + 3,4-dihydroxy-2-butanone 4-phosphate → 6,7-Dimethyl-8-(1-D-ribityl)lumazine + 2 H2O + Phosphate in the cytosol. Riboflavin synthase (EC 2.5.1.78), encoded by WP_005173268.1 and WP_005173272.1.
- 2 6,7-Dimethyl-8-(1-D-ribityl)lumazine → 4-(1-D-Ribitylamino)-5-aminouracil + Riboflavin in the cytosol. Riboflavin synthase (EC 2.5.1.9), encoded by WP_005173268.1 and WP_005173272.1.
- ATP + Riboflavin → ADP + FMN + H+ in the cytosol. Riboflavin kinase (EC 2.7.1.26), encoded by WP_040518071.1 or WP_052003944.1.
- ATP + FMN + H+ → Flavin adenine dinucleotide oxidized + Diphosphate in the cytosol. FMN adenylyltransferase (EC 2.7.7.2), encoded by WP_040518071.1.
- FMN + H+ + Nicotinamide adenine dinucleotide - reduced → Reduced FMN + Nicotinamide adenine dinucleotide in the cytosol. FMN reductase (EC 1.5.1.42), encoded by WP_005170344.1 or WP_005173072.1 or WP_005177690.1.
- FMN + H+ + Nicotinamide adenine dinucleotide phosphate - reduced → Reduced FMN + Nicotinamide adenine dinucleotide phosphate in the cytosol. FMN reductase (EC 1.5.1.39), encoded by WP_005170344.1 or WP_005173072.1.
- D-Erythrose 4-phosphate + H2O + Nicotinamide adenine dinucleotide ⇌ 4-Phospho-D-erythronate + 2 H+ + Nicotinamide adenine dinucleotide - reduced in the cytosol. Erythrose 4-phosphate dehydrogenase (EC 1.2.1.72), no gene assigned.
- 4-Phospho-D-erythronate + Nicotinamide adenine dinucleotide ⇌ H+ + Nicotinamide adenine dinucleotide - reduced + 2-Oxo-3-hydroxy-4-phosphobutanoate in the cytosol. Erythronate 4-phosphate (4per) dehydrogenase (EC 1.1.1.290), no gene assigned.
- Flavin adenine dinucleotide oxidized + H+ + Nicotinamide adenine dinucleotide - reduced → Flavin adenine dinucleotide reduced + Nicotinamide adenine dinucleotide in the cytosol. FAD reductase (EC 1.5.1.45), encoded by WP_005179054.1.
- ATP + GDP → AMP + H+ + Guanosine 3',5'-bis(diphosphate) in the cytosol. GDP diphosphokinase (EC 2.7.6.5), encoded by WP_005178117.1.
- H2O + Guanosine 3',5'-bis(diphosphate) → GDP + Diphosphate in the cytosol. Guanosine-3',5'-bis(diphosphate) 3'-diphosphatase (EC 3.1.7.2), encoded by WP_005175586.1 or WP_005178117.1.
- Oxidized glutathione + H+ + Nicotinamide adenine dinucleotide phosphate - reduced ⇌ 2 Reduced glutathione + Nicotinamide adenine dinucleotide phosphate in the cytosol. Glutathione oxidoreductase (EC 1.8.1.7), encoded by WP_005176788.1.
- Formaldehyde + Reduced glutathione ⇌ Hydroxymethylglutathione in the cytosol. Formaldehyde glutathione ligase (spontaneous) (EC 4.4.1.22), spontaneous (no gene).
- Hydroxymethylglutathione + Nicotinamide adenine dinucleotide ⇌ S-Formylglutathione + H+ + Nicotinamide adenine dinucleotide - reduced in the cytosol. Formaldehyde dehydrogenase (EC 1.1.1, 1.1.1.284), encoded by WP_005170062.1 or WP_005172174.1.
- S-Formylglutathione + H2O → Formate + Reduced glutathione + H+ in the cytosol. S-Formylglutathione hydralase (EC 3.1.2.12), encoded by WP_005173066.1 or WP_083859110.1.
- GTP + H2O → 2-Amino-4-hydroxy-6-(erythro-1,2,3-trihydroxypropyl)dihydropteridine triphosphate + Formate + H+ in the cytosol. GTP cyclohydrolase I (EC 3.5.4.16), encoded by WP_085950571.1.
- 2-Amino-4-hydroxy-6-(erythro-1,2,3-trihydroxypropyl)dihydropteridine triphosphate + H2O → Dihydroneopterin monophosphate + H+ + Diphosphate in the cytosol. Dihydroneopterin triphosphate pyrophosphatase (EC 3.6.1.67), encoded by WP_005171144.1 or WP_005172245.1 or WP_005177956.1 or WP_005179568.1.
- Dihydroneopterin monophosphate + H2O → Dihydroneopterin + Phosphate in the cytosol. Dihydroneopterin monophosphate dephosphorylase (EC 3.6.1.-), encoded by WP_005171560.1 or WP_005172245.1 or WP_005173746.1 or WP_005177956.1 or WP_005179568.1.
- Dihydroneopterin ⇌ 6-hydroxymethyl dihydropterin + Glycolaldehyde in the cytosol. Dihydroneopterin aldolase reversible (EC 4.1.2.25), encoded by WP_005169186.1.
- 6-hydroxymethyl dihydropterin + ATP → 6-hydroxymethyl-dihydropterin pyrophosphate + AMP + H+ in the cytosol. 6-hydroxymethyl-dihydropterin pyrophosphokinase (EC 2.7.6.3), no gene assigned.
- GTP + 3 H2O → 2,5-Diamino-6-(ribosylamino)-4-(3H)-pyrimidinone 5'-phosphate + Formate + 2 H+ + Diphosphate in the cytosol. GTP cyclohydrolase II (25drapp) (EC 3.5.4.25), no gene assigned.
- 2,5-Diamino-6-(ribosylamino)-4-(3H)-pyrimidinone 5'-phosphate + H+ + H2O → 5-Amino-6-(5'-phosphoribosylamino)uracil + Ammonium in the cytosol. Diaminohydroxyphosphoribosylaminopryrimidine deaminase (25drapp) (EC 3.5.4.26), encoded by WP_005173258.1.
- 5-Amino-6-(5'-phosphoribosylamino)uracil + H+ + Nicotinamide adenine dinucleotide phosphate - reduced → 5-Amino-6-(5'-phosphoribitylamino)uracil + Nicotinamide adenine dinucleotide phosphate in the cytosol. 5-amino-6-(5-phosphoribosylamino)uracil reductase (EC 1.1.1.193), encoded by WP_005173064.1.
- 5-Amino-6-(5'-phosphoribitylamino)uracil + H2O → 4-(1-D-Ribitylamino)-5-aminouracil + Phosphate in the cytosol. Pyrimidine phosphatase (EC 3.1.3.-), no gene assigned.
- ATP + GTP → AMP + Guanosine 3'-diphosphate 5'-triphosphate + H+ in the cytosol. GTP diphosphokinase (EC 2.7.6.5), encoded by WP_005173147.1.
- Guanosine 3'-diphosphate 5'-triphosphate + H2O → GTP + Diphosphate in the cytosol. Guanosine 3'-diphosphate 5'-triphosphate 3'-diphosphatase (EC 3.1.7.2), encoded by WP_005175586.1 or WP_005178117.1.
- 4-Amino-5-hydroxymethyl-2-methylpyrimidine + ATP → 4-Amino-2-methyl-5-phosphomethylpyrimidine + ADP + H+ in the cytosol. Hydroxymethylpyrimidine kinase (ATP) (EC 2.7.1.49), encoded by WP_005171825.1 or WP_005176888.1.
- 4-Amino-2-methyl-5-phosphomethylpyrimidine + ATP → 2-Methyl-4-amino-5-hydroxymethylpyrimidine diphosphate + ADP in the cytosol. Phosphomethylpyrimidine kinase (EC 2.7.4.7), encoded by WP_005171825.1 or WP_005176888.1.
- Chorismate ⇌ Isochorismate in the cytosol. Isochorismate synthase (EC 5.4.4.2), encoded by WP_005169143.1.
- H2O + Isochorismate → 2,3-Dihydro-2,3-dihydroxybenzoate + Pyruvate in the cytosol. Isochorismatase (EC 3.3.2.1), encoded by WP_005173493.1.
- 2,3-Dihydro-2,3-dihydroxybenzoate + Nicotinamide adenine dinucleotide ⇌ 2,3-Dihydroxybenzoate + H+ + Nicotinamide adenine dinucleotide - reduced in the cytosol. 2,3-dihydro-2,3-dihydroxybenzoate dehydrogenase (EC 1.3.1.28), encoded by WP_005173490.1.
- 2,3-Dihydroxybenzoate + ATP + H+ → (2,3-Dihydroxybenzoyl)adenylate + Diphosphate in the cytosol. 2,3-dihydroxybenzoate adenylate synthase (EC 2.7.7.58), encoded by WP_005173497.1.
- 3 (2,3-Dihydroxybenzoyl)adenylate + 3 L-seryl-AMP → 6 AMP + Enterochelin + 9 H+ in the cytosol. Enterochelin synthase, encoded by WP_005174936.1.
- 3-Methyl-2-oxobutanoate + H2O + 5,10-Methylenetetrahydrofolate → 2-Dehydropantoate + 5,6,7,8-Tetrahydrofolate in the cytosol. 3-methyl-2-oxobutanoate hydroxymethyltransferase (EC 2.1.2.11), encoded by WP_085950616.1.
- 2-Dehydropantoate + H+ + Nicotinamide adenine dinucleotide phosphate - reduced → Nicotinamide adenine dinucleotide phosphate + (R)-Pantoate in the cytosol. 2-dehydropantoate 2-reductase (EC 1.1.1.169), encoded by WP_005175715.1.
- H2O + Nicotinamide adenine dinucleotide → AMP + 2 H+ + NMN in the cytosol. NAD diphosphatase (EC 3.6.1.9), encoded by WP_085950600.1.
- H2O + NMN → H+ + Nicotinamide + Alpha-D-Ribose 5-phosphate in the cytosol. NMN nucleosidase (EC 3.2.2.14), no gene assigned.
- H2O + Nicotinamide → Nicotinate + Ammonium in the cytosol. Nicotinamidase (EC 3.5.1.19), encoded by WP_005177798.1.
- ATP + H2O + Nicotinate + 5-Phospho-alpha-D-ribose 1-diphosphate → ADP + Nicotinate D-ribonucleotide + Phosphate + Diphosphate in the cytosol. Nicotinic acid mononucleotide pyrophosphorylase (EC 6.3.4.21), encoded by WP_005177796.1.
- ATP + Nicotinamide adenine dinucleotide → ADP + H+ + Nicotinamide adenine dinucleotide phosphate in the cytosol. NAD kinase (EC 2.7.1.23), encoded by WP_085950641.1.
- H2O + Nicotinamide adenine dinucleotide → ADPribose + H+ + Nicotinamide in the cytosol. NAD nucleosidase (EC 3.5.1.-), no gene assigned.
- ATP + N Ribosylnicotinamide C11H15N2O5 → ADP + H+ + NMN in the cytosol. Ribosylnicotinamide kinase (EC 2.7.1.22), encoded by WP_005171403.1.
- ATP + H+ + L-Serine ⇌ Diphosphate + L-seryl-AMP in the cytosol. (L-seryl)adenylate synthase, encoded by WP_005170369.1.